Pathway: Novobiocin biosynthesis - Pseudomonas tructae
KEGG pathway ptk00401
Organism: Pseudomonas tructae (Prokaryotes > Bacteria > other Gammaproteobacteria > Pseudomonas)
Genes are placed on KEGG's reference pathway by orthology. The organism may not use every step.
Class: Metabolism > Biosynthesis of other secondary metabolites

Reactions:
* L-Tyrosine <=> 3-(4-Hydroxyphenyl)pyruvate. L-Tyrosine + 2-Oxoglutarate <=> 3-(4-Hydroxyphenyl)pyruvate + L-Glutamate (R00734, EC 2.6.1.1, 2.6.1.57, 2.6.1.9). Catalysed by aspartate aminotransferase: EXN22_08830; histidinol-phosphate aminotransferase: EXN22_06515; aromatic-amino-acid transaminase: EXN22_15130, EXN22_19715.
* Prephenate => 3-(4-Hydroxyphenyl)pyruvate. Prephenate + NAD+ <=> 3-(4-Hydroxyphenyl)pyruvate + CO2 + NADH + H+ (R01728, EC 1.3.1.12). Catalysed by cyclohexadieny/prephenate dehydrogenase / 3-phosphoshikimate 1-carboxyvinyltransferase: EXN22_20430.
